Organism: Marchantia polymorpha
Source: MapMan bin assignment (MapMan store resource 538)

Genes assigned to this bin (1):
- mapoly0007s0061

MapMan bin: DNA damage response > homologous recombination repair (HR) > single-strand annealing (SSA) pathway > protein factor (RAD51B)
Identifier: 14.3.6.1
Parent bin: DNA damage response > homologous recombination repair (HR) > single-strand annealing (SSA) pathway
